Aminoacyl-tRNA biosynthesis - Brucella melitensis bv. 1 16M
KEGG pathway bmel00970
Organism: Brucella melitensis bv. 1 16M (Prokaryotes > Bacteria > Alphaproteobacteria > Brucella)
Genes are placed on KEGG's reference pathway by orthology. The organism may not use every step.
Class: Genetic Information Processing > Translation

[Reactions]
L-Tyrosine => L-Tyrosyl-tRNA(Tyr). ATP + L-Tyrosine + tRNA(Tyr) <=> AMP + Diphosphate + L-Tyrosyl-tRNA(Tyr) (R02918, EC 6.1.1.1). Catalysed by tyrosyl-tRNA synthetase: tyrS (DK63_368).
L-Alanine => L-Alanyl-tRNA. ATP + L-Alanine + tRNA(Ala) <=> AMP + Diphosphate + L-Alanyl-tRNA (R03038, EC 6.1.1.7). Catalysed by alanyl-tRNA synthetase: alaS (DK63_634).
L-Arginine => L-Arginyl-tRNA(Arg). ATP + L-Arginine + tRNA(Arg) <=> AMP + Diphosphate + L-Arginyl-tRNA(Arg) (R03646, EC 6.1.1.19). Catalysed by arginyl-tRNA synthetase: argS (DK63_323).
L-Asparaginyl-tRNA(Asn) => L-Aspartyl-tRNA(Asn). L-Asparaginyl-tRNA(Asn) + L-Glutamate + Orthophosphate + ADP <=> L-Aspartyl-tRNA(Asn) + L-Glutamine + ATP + H2O (R04212, EC 6.3.5.6). Catalysed by aspartyl-tRNA(Asn)/glutamyl-tRNA(Gln) amidotransferase subunit A: DK63_43, DK63_2953, gatA (DK63_2568); aspartyl-tRNA(Asn)/glutamyl-tRNA(Gln) amidotransferase subunit B: gatB (DK63_346); aspartyl-tRNA(Asn)/glutamyl-tRNA(Gln) amidotransferase subunit C: gatC (DK63_2569).
L-Cysteine => L-Cysteinyl-tRNA(Cys). ATP + L-Cysteine + tRNA(Cys) <=> AMP + Diphosphate + L-Cysteinyl-tRNA(Cys) (R03650, EC 6.1.1.16). Catalysed by cysteinyl-tRNA synthetase: cysS (DK63_132).
Glutaminyl-tRNA => L-Glutamyl-tRNA(Gln). Glutaminyl-tRNA + L-Glutamate + Orthophosphate + ADP <=> L-Glutamyl-tRNA(Gln) + L-Glutamine + ATP + H2O (R03905, EC 6.3.5.7). Catalysed by aspartyl-tRNA(Asn)/glutamyl-tRNA(Gln) amidotransferase subunit A: DK63_43, DK63_2953, gatA; aspartyl-tRNA(Asn)/glutamyl-tRNA(Gln) amidotransferase subunit B: gatB; aspartyl-tRNA(Asn)/glutamyl-tRNA(Gln) amidotransferase subunit C: gatC.
Glycine => Glycyl-tRNA(Gly). ATP + Glycine + tRNA(Gly) <=> AMP + Diphosphate + Glycyl-tRNA(Gly) (R03654, EC 6.1.1.14). Catalysed by glycyl-tRNA synthetase alpha chain: glyQ (DK63_1962); glycyl-tRNA synthetase beta chain: glyS (DK63_1963).
L-Histidine => L-Histidyl-tRNA(His). ATP + L-Histidine + tRNA(His) <=> AMP + Diphosphate + L-Histidyl-tRNA(His) (R03655, EC 6.1.1.21). Catalysed by histidyl-tRNA synthetase: hisS (DK63_2202).
L-Isoleucine => L-Isoleucyl-tRNA(Ile). ATP + L-Isoleucine + tRNA(Ile) <=> AMP + Diphosphate + L-Isoleucyl-tRNA(Ile) (R03656, EC 6.1.1.5). Catalysed by isoleucyl-tRNA synthetase: ileS (DK63_2213).
L-Leucine => L-Leucyl-tRNA. ATP + L-Leucine + tRNA(Leu) <=> AMP + Diphosphate + L-Leucyl-tRNA (R03657, EC 6.1.1.4). Catalysed by leucyl-tRNA synthetase: leuS (DK63_1189).
L-Lysine => L-Lysyl-tRNA. ATP + L-Lysine + tRNA(Lys) <=> AMP + Diphosphate + L-Lysyl-tRNA (R03658, EC 6.1.1.6). Catalysed by lysyl-tRNA synthetase, class I: lysS (DK63_2743).
L-Methionine => L-Methionyl-tRNA. ATP + L-Methionine + tRNA(Met) <=> AMP + Diphosphate + L-Methionyl-tRNA (R03659, EC 6.1.1.10). Catalysed by methionyl-tRNA synthetase: metG (DK63_434).
L-Methionyl-tRNA + 10-Formyltetrahydrofolate <=> Tetrahydrofolate + N-Formylmethionyl-tRNA (R03940, EC 2.1.2.9). Catalysed by methionyl-tRNA formyltransferase: fmt (DK63_2977).
L-Phenylalanine => L-Phenylalanyl-tRNA(Phe). ATP + L-Phenylalanine + tRNA(Phe) <=> AMP + Diphosphate + L-Phenylalanyl-tRNA(Phe) (R03660, EC 6.1.1.20). Catalysed by phenylalanyl-tRNA synthetase alpha chain: pheS (DK63_1486); phenylalanyl-tRNA synthetase beta chain: pheT (DK63_1487).
L-Proline => L-Prolyl-tRNA(Pro). ATP + L-Proline + tRNA(Pro) <=> AMP + Diphosphate + L-Prolyl-tRNA(Pro) (R03661, EC 6.1.1.15). Catalysed by prolyl-tRNA synthetase: proS (DK63_273).
L-Serine => L-Seryl-tRNA(Ser). ATP + L-Serine + tRNA(Ser) <=> AMP + Diphosphate + L-Seryl-tRNA(Ser) (R03662, EC 6.1.1.11). Catalysed by seryl-tRNA synthetase: serS (DK63_331).
L-Threonine => L-Threonyl-tRNA(Thr). ATP + L-Threonine + tRNA(Thr) <=> AMP + Diphosphate + L-Threonyl-tRNA(Thr) (R03663, EC 6.1.1.3). Catalysed by threonyl-tRNA synthetase: thrS (DK63_507).
L-Tryptophan => L-Tryptophanyl-tRNA(Trp). ATP + L-Tryptophan + tRNA(Trp) <=> AMP + Diphosphate + L-Tryptophanyl-tRNA(Trp) (R03664, EC 6.1.1.2). Catalysed by tryptophanyl-tRNA synthetase: trpS (DK63_1681).
L-Valine => L-Valyl-tRNA(Val). ATP + L-Valine + tRNA(Val) <=> AMP + Diphosphate + L-Valyl-tRNA(Val) (R03665, EC 6.1.1.9). Catalysed by valyl-tRNA synthetase: valS (DK63_388).
L-Aspartate => L-Aspartyl-tRNA(Asp). tRNA(Asp) + L-Aspartate + ATP <=> L-Aspartyl-tRNA(Asp) + Diphosphate + AMP (R05577, EC 6.1.1.12). Catalysed by aspartyl-tRNA synthetase: aspS (DK63_208).
L-Glutamate => L-Glutamyl-tRNA(Glu). tRNA(Glu) + L-Glutamate + ATP <=> L-Glutamyl-tRNA(Glu) + Diphosphate + AMP (R05578, EC 6.1.1.17). Catalysed by glutamyl-tRNA synthetase: gltX (DK63_583), gltX (DK63_454).
L-Serine => L-Seryl-tRNA(Sec). ATP + L-Serine + tRNA(Sec) <=> AMP + Diphosphate + L-Seryl-tRNA(Sec) (R08218, EC 6.1.1.11). Catalysed by seryl-tRNA synthetase: serS.

[Other genes on the map]
DK63_1040: tRNA-Ala [K14218]
DK63_3063: tRNA-Ala [K14218]
DK63_1237: tRNA-Ala [K14218]
DK63_1570: tRNA-Ala [K14218]
DK63_1356: tRNA-Ala [K14218]
DK63_177: tRNA-Arg [K14219]
DK63_1842: tRNA-Arg [K14219]
DK63_403: tRNA-Arg [K14219]
DK63_1401: tRNA-Arg [K14219]
DK63_2598: tRNA-Asn [K14220]
DK63_2328: tRNA-Asp [K14221]
DK63_253: tRNA-Asp [K14221]
DK63_2591: tRNA-Cys [K14222]
DK63_2064: tRNA-Gln [K14223]
DK63_1018: tRNA-Gln [K14223]
DK63_1055: tRNA-Glu [K14224]
DK63_705: tRNA-Glu [K14224]
DK63_682: tRNA-Gly [K14225]
DK63_2838: tRNA-Gly [K14225]
DK63_2963: tRNA-Gly [K14225]
DK63_405: tRNA-Gly [K14225]
DK63_1005: tRNA-His [K14226]
DK63_1041: tRNA-Ile [K14227]
DK63_3064: tRNA-Ile [K14227]
DK63_1238: tRNA-Ile [K14227]
DK63_344: tRNA-Leu [K14228]
DK63_486: tRNA-Leu [K14228]
DK63_1316: tRNA-Leu [K14228]
DK63_2994: tRNA-Leu [K14228]
DK63_515: tRNA-Leu [K14228]
DK63_522: tRNA-Leu [K14228]
DK63_760: tRNA-Lys [K14229]
DK63_2561: tRNA-Lys [K14229]
DK63_889: tRNA-Met [K14230]
DK63_1003: tRNA-Met [K14230]
DK63_1037: tRNA-Met [K14230]
DK63_1234: tRNA-Met [K14230]
DK63_3060: tRNA-Met [K14230]
DK63_1816: tRNA-Phe [K14231]
DK63_175: tRNA-Pro [K14232]
DK63_233: tRNA-Pro [K14232]
DK63_1732: tRNA-Pro [K14232]
DK63_99: tRNA-Ser [K14233]
DK63_1230: tRNA-Ser [K14233]
DK63_2533: tRNA-Ser [K14233]
DK63_3014: tRNA-Ser [K14233]
DK63_1826: tRNA-Thr [K14234]
DK63_379: tRNA-Thr [K14234]
DK63_2782: tRNA-Thr [K14234]
DK63_680: tRNA-Trp [K14235]
DK63_683: tRNA-Tyr [K14236]
DK63_3195: tRNA-Val [K14237]
DK63_252: tRNA-Val [K14237]
DK63_402: tRNA-Val [K14237]
